A KEGG organism pathway
Organism: Paraflavitalea soli (Prokaryotes > Bacteria > Bacteroidota > Paraflavitalea)
The steps and any description are KEGG's general ones. This genome's genes are matched to them by orthology.

[Reaction sequence 1 (genes listed for only part of it)]
1. Acetyl-CoA => Pyruvate. 2 Reduced ferredoxin + Acetyl-CoA + CO2 + 2 H+ <=> 2 Oxidized ferredoxin + Pyruvate + CoA (R01196, EC 1.2.7.11). Catalysed by 2-oxoglutarate/2-oxoacid ferredoxin oxidoreductase subunit alpha: D3H65_24850; 2-oxoglutarate/2-oxoacid ferredoxin oxidoreductase subunit beta: D3H65_22195.
2. Pyruvate => Phosphoenolpyruvate. ATP + Pyruvate + H2O <=> AMP + Phosphoenolpyruvate + Orthophosphate (R00199, EC 2.7.9.2). Catalysed by pyruvate, water dikinase: D3H65_08655, D3H65_02440.
3. Phosphoenolpyruvate => Oxaloacetate. Orthophosphate + Oxaloacetate <=> H2O + Phosphoenolpyruvate + CO2 (R00345, EC 4.1.1.31). Catalysed by phosphoenolpyruvate carboxylase: D3H65_29095.
4. Oxaloacetate => (S)-Malate. (S)-Malate + NAD+ <=> Oxaloacetate + NADH + H+ (R00342, EC 1.1.1.37). Catalysed by malate dehydrogenase: mdh (D3H65_20155).
5. (S)-Malate <=> Fumarate. (S)-Malate <=> Fumarate + H2O (R01082, EC 4.2.1.2). Catalysed by fumarate hydratase, class II: fumC (D3H65_26550).
6. Fumarate <=> Succinate. Quinone + Succinate <=> Hydroquinone + Fumarate (R02164, EC 1.3.5.1). Catalysed by succinate dehydrogenase flavoprotein subunit: D3H65_13850; succinate dehydrogenase iron-sulfur subunit: D3H65_13845; succinate dehydrogenase cytochrome b subunit: D3H65_13855.
7. Succinate => Succinyl-CoA. ATP + Succinate + CoA <=> ADP + Orthophosphate + Succinyl-CoA (R00405, EC 6.2.1.5). Catalysed by succinyl-CoA synthetase alpha subunit: D3H65_18300; succinyl-CoA synthetase beta subunit: D3H65_32105.
8. Succinyl-CoA => 2-Oxoglutarate. 2 Reduced ferredoxin + Succinyl-CoA + CO2 + 2 H+ <=> 2 Oxidized ferredoxin + 2-Oxoglutarate + CoA (R01197, EC 1.2.7.11, 1.2.7.3). Catalysed by 2-oxoglutarate/2-oxoacid ferredoxin oxidoreductase subunit alpha: D3H65_24850; 2-oxoglutarate/2-oxoacid ferredoxin oxidoreductase subunit beta: D3H65_22195.
9. 2-Oxoglutarate => Isocitrate. Isocitrate + NADP+ <=> 2-Oxoglutarate + CO2 + NADPH + H+ (R00267, EC 1.1.1.42). Catalysed by isocitrate dehydrogenase: D3H65_20045, D3H65_26230.
10. Isocitrate => cis-Aconitate. Isocitrate <=> cis-Aconitate + H2O (R01900, EC 4.2.1.3). Catalysed by aconitate hydratase: D3H65_19985.
11. cis-Aconitate => Citrate. Citrate <=> cis-Aconitate + H2O (R01325, EC 4.2.1.3). Catalysed by aconitate hydratase: D3H65_19985.
12. Citrate => (3S)-Citryl-CoA. Reaction R01322. No gene is listed for this step.
13. (3S)-Citryl-CoA => Oxaloacetate + Acetyl-CoA. Reaction R00354. No gene is listed for this step.

[Further reactions]
Acetyl-CoA => Malonyl-CoA. ATP + Acetyl-CoA + HCO3- <=> ADP + Orthophosphate + Malonyl-CoA (R00742, EC 6.4.1.2). Catalysed by acetyl-CoA carboxylase, biotin carboxylase subunit: accC (D3H65_20115); acetyl-CoA carboxylase carboxyl transferase subunit alpha: D3H65_16065; acetyl-CoA carboxylase carboxyl transferase subunit beta: D3H65_13860; acetyl-CoA carboxylase biotin carboxyl carrier protein: accB (D3H65_20120).
(S)-Methylmalonyl-CoA => (R)-Methylmalonyl-CoA. (R)-Methylmalonyl-CoA <=> (S)-Methylmalonyl-CoA (R02765, EC 5.1.99.1). Catalysed by methylmalonyl-CoA/ethylmalonyl-CoA epimerase: mce (D3H65_26495).
(R)-Methylmalonyl-CoA <=> Succinyl-CoA (R00833, EC 5.4.99.2). Catalysed by methylmalonyl-CoA mutase, N-terminal domain: D3H65_05160; methylmalonyl-CoA mutase, C-terminal domain: D3H65_26600.
Acetoacetyl-CoA => Acetyl-CoA. 2 Acetyl-CoA <=> CoA + Acetoacetyl-CoA (R00238, EC 2.3.1.9). Catalysed by acetyl-CoA C-acetyltransferase: D3H65_07520.
10-Formyltetrahydrofolate => 5,10-Methenyltetrahydrofolate. 5,10-Methenyltetrahydrofolate + H2O <=> 10-Formyltetrahydrofolate + H+ (R01655, EC 3.5.4.9). Catalysed by methylenetetrahydrofolate dehydrogenase (NADP+) / methenyltetrahydrofolate cyclohydrolase: D3H65_29320.
5,10-Methenyltetrahydrofolate => 5,10-Methylenetetrahydrofolate. 5,10-Methylenetetrahydrofolate + NADP+ <=> 5,10-Methenyltetrahydrofolate + NADPH (R01220, EC 1.5.1.5). Catalysed by methylenetetrahydrofolate dehydrogenase (NADP+) / methenyltetrahydrofolate cyclohydrolase: D3H65_29320.
5,10-Methylenetetrahydrofolate => 5-Methyltetrahydrofolate. 5-Methyltetrahydrofolate + NAD+ <=> 5,10-Methylenetetrahydrofolate + NADH + H+ (R07168, EC 1.5.1.54). Catalysed by methylenetetrahydrofolate reductase (NADH): metF (D3H65_24510).
Acetyl phosphate <=> Acetate. ATP + Acetate <=> ADP + Acetyl phosphate (R00315, EC 2.7.2.1). Catalysed by acetate kinase: D3H65_00740.
Acetate => Acetyl-CoA. ATP + Acetate + CoA <=> AMP + Diphosphate + Acetyl-CoA (R00235, EC 6.2.1.1). Catalysed by acetyl-CoA synthetase: acs (D3H65_24885).

This pathway is Carbon fixation pathways in prokaryotes - Paraflavitalea soli.
KEGG pathway pseg00720
Class: Metabolism > Energy metabolism
